MapMan bin: RNA processing > mRNA silencing > transacting siRNA pathway > endoribonuclease (DCL4)
Species: Coffea canephora
Database: MapMan bin assignment (PLAZA 5.0)
Identifier: 16.9.1.3
Parent bin: RNA processing > mRNA silencing > transacting siRNA pathway

Genes assigned to this bin (1):
- Cc06_g07320
